L-histidine biosynthesis in Nonomuraea polychroma

Class: Amino-acid biosynthesis. Proteins placed by automatic annotation (unreviewed entries).

Sub-pathway: L-histidine from 5-phospho-alpha-D-ribose 1-diphosphate
Step 1 of 9: ATP phosphoribosyltransferase (EC 2.4.2.17). Genes: hisG (EDD27_4826, A0A438M9A6)
  1-(5-phospho-beta-D-ribosyl)-ATP + diphosphate = 5-phospho-alpha-D-ribose 1-diphosphate + ATP [RHEA:18473]
Step 2 of 9: phosphoribosyl-ATP diphosphatase (EC 3.6.1.31). Genes: hisE (EDD27_4827, A0A438M926)
  1-(5-phospho-beta-D-ribosyl)-ATP + H2O = 1-(5-phospho-beta-D-ribosyl)-5'-AMP + diphosphate + H(+) [RHEA:22828]
Step 3 of 9: phosphoribosyl-AMP cyclohydrolase (EC 3.5.4.19); phosphoribosyl-ATP diphosphatase (EC 3.6.1.31). Genes: hisI (EDD27_1919, A0A438M172)
  1-(5-phospho-beta-D-ribosyl)-5'-AMP + H2O = 1-(5-phospho-beta-D-ribosyl)-5-[(5-phospho-beta-D-ribosylamino)methylideneamino]imidazole-4-carboxamide [RHEA:20049]
  1-(5-phospho-beta-D-ribosyl)-ATP + H2O = 1-(5-phospho-beta-D-ribosyl)-5'-AMP + diphosphate + H(+) [RHEA:22828]
Step 4 of 9: 1-(5-phosphoribosyl)-5-[(5-phosphoribosylamino)methylideneamino]imidazole-4-carboxamide isomerase (EC 5.3.1.16). Genes: hisA (EDD27_1909, A0A438M161)
  1-(5-phospho-beta-D-ribosyl)-5-[(5-phospho-beta-D-ribosylamino)methylideneamino]imidazole-4-carboxamide = 5-[(5-phospho-1-deoxy-D-ribulos-1-ylimino)methylamino]-1-(5-phospho-beta-D-ribosyl)imidazole-4-carboxamide [RHEA:15469]
Step 5 of 9: imidazole glycerol-phosphate synthase (EC 4.3.2.10). Genes: hisF (EDD27_1911, A0A438M1D3)
  5-[(5-phospho-1-deoxy-D-ribulos-1-ylimino)methylamino]-1-(5-phospho-beta-D-ribosyl)imidazole-4-carboxamide + L-glutamine = D-erythro-1-(imidazol-4-yl)glycerol 3-phosphate + 5-amino-1-(5-phospho-beta-D-ribosyl)imidazole-4-carboxamide + L-glutamate + H(+) [RHEA:24793]
Step 5 of 9: imidazole glycerol-phosphate synthase (EC 4.3.2.10); glutaminase (EC 3.5.1.2). Genes: hisH (EDD27_1907, A0A438M257)
  5-[(5-phospho-1-deoxy-D-ribulos-1-ylimino)methylamino]-1-(5-phospho-beta-D-ribosyl)imidazole-4-carboxamide + L-glutamine = D-erythro-1-(imidazol-4-yl)glycerol 3-phosphate + 5-amino-1-(5-phospho-beta-D-ribosyl)imidazole-4-carboxamide + L-glutamate + H(+) [RHEA:24793]
  L-glutamine + H2O = L-glutamate + NH4(+) [RHEA:15889]
Step 6 of 9: imidazoleglycerol-phosphate dehydratase (EC 4.2.1.19). Genes: hisB (EDD27_1905, A0A438M155)
  D-erythro-1-(imidazol-4-yl)glycerol 3-phosphate = 3-(imidazol-4-yl)-2-oxopropyl phosphate + H2O [RHEA:11040]
Step 7 of 9: histidinol-phosphate transaminase (EC 2.6.1.9). Genes: hisC (EDD27_1904, A0A438M177)
  L-histidinol phosphate + 2-oxoglutarate = 3-(imidazol-4-yl)-2-oxopropyl phosphate + L-glutamate [RHEA:23744]
Step 8 of 9: histidinol-phosphatase (EC 3.1.3.15). Genes: EDD27_7215 (A0A438MG99)
  L-histidinol phosphate + H2O = L-histidinol + phosphate [RHEA:14465]
Step 9 of 9: histidinol dehydrogenase (EC 1.1.1.23). Genes: hisD (EDD27_1903, A0A438M142)
  L-histidinol + 2 NAD(+) + H2O = L-histidine + 2 NADH + 3 H(+) [RHEA:20641]
